AGORA2 Roseburia faecis ERR2221408: Propanoate metabolism
Organism: Roseburia faecis ERR2221408
4 reactions and 5 genes.

1. Acetoacetyl Coenzyme A:Acetate Coa-Transferase, EC 6.2.1.16
   Acetoacetate + ATP + Coenzyme A → Acetoacetyl-CoA + AMP + Diphosphate  (cytosol)
   Genes: ERR2221408.contigs.RAST.CDS.3746 and unknown gene

2. 2-Oxobutanoate formate lyase, EC 2.3.1.54
   2-Oxobutanoate + Coenzyme A → Formate + Propanoyl-CoA  (cytosol)
   Genes: ERR2221408.contigs.RAST.CDS.2541 or ERR2221408.contigs.RAST.CDS.2719

3. Phosphate acetyltransferase, EC 2.3.1.8
   hydrogenphosphate + Propanoyl-CoA → Coenzyme A + Propanoyl phosphate  (cytosol)
   Genes: ERR2221408.contigs.RAST.CDS.1504

4. Propionate kinase, EC 2.7.2.1
   ADP + Propanoyl phosphate ⇌ ATP + Propionate  (cytosol)
   Genes: ERR2221408.contigs.RAST.CDS.1876